Murein Recycling in Desulfitobacterium metallireducens DSM 15288 853 15A
Subsystem of EMBL GEMs Desulfitobacterium metallireducens DSM 15288 853 15A, a genome-scale metabolic model of Desulfitobacterium metallireducens DSM 15288 853 15A. It holds 7 reactions and 7 genes.
The model file names no subsystems; reactions are grouped by the subsystem or pathway that their identifiers have in BiGG, VMH, KEGG or MetaCyc, so a group may be only a fragment of its pathway.

- H2O + Two disacharide linked murein units, tripeptide crosslinked tripeptide (A2pm->A2pm) (middle of chain) => Two linked disacharide tripeptide murein units (uncrosslinked, middle of chain) in the periplasm. Murein L,D-endopeptidase (murein3px3p) (periplasm), encoded by WP_006716789.1 or WP_006716872.1 or WP_025248771.1.
- Two linked disacharide tripeptide murein units (uncrosslinked, middle of chain) => 2 N-Acetyl-D-glucosamine(anhydrous)N-Acetylmuramyl-tripeptide in the periplasm. Murein lytic transglycosylase (murein3p3p) (periplasm), encoded by WP_006716688.1 or WP_025248678.1 or WP_084553223.1.
- N-Acetyl-D-glucosamine(anhydrous)N-Acetylmuramyl-tripeptide + H2O => L-alanine-D-glutamate-meso-2,6-diaminoheptanedioate + N-Acetyl-D-glucosamine(anhydrous)N-Acetylmuramic acid in the periplasm. N-Acetyl-D-glucosamine(anhydrous)N-Acetylmuramyl-tripeptide amidase (periplasm), no gene assigned.
- ATP [cytosol] + H2O [cytosol] + L-alanine-D-glutamate-meso-2,6-diaminoheptanedioate [periplasm] => L-alanine-D-glutamate-meso-2,6-diaminoheptanedioate [cytosol] + ADP [cytosol] + H+ [cytosol] + Phosphate [cytosol]. Tripeptide (LalaDgluMdap) transport via ABC system (periplasm), no gene assigned.
- L-alanine-D-glutamate-meso-2,6-diaminoheptanedioate + H2O => Meso-2,6-Diaminoheptanedioate + L-alanine-D-glutamate in the cytosol. L-alanyl-gamma-D-glutamyl-meso-diaminopimelate hydrolase, no gene assigned.
- L-alanine-D-glutamate <=> L-alanine-L-glutamate in the cytosol. L-alanyl-gamma-glutamate epimerase (EC 5.1.1.20), no gene assigned.
- L-alanine-L-glutamate + H2O => L-Alanine + L-Glutamate in the cytosol. L-alanyl-gamma-L-glutamate peptidase (EC 3.4.13.18), encoded by WP_025248840.1.

Genes: WP_025248840.1, WP_006716789.1, WP_006716872.1, WP_025248771.1, WP_006716688.1, WP_025248678.1, WP_084553223.1